Photosynthesis > photophosphorylation > chlororespiration > NADH dehydrogenase-like (NDH) complex > lumen subcomplex L > component PnsL2/PQL1
Dioscorea dumetorum, MapMan bin assignment (PLAZA 5.0)

Identifier: 1.1.8.1.4.2
Parent bin: Photosynthesis > photophosphorylation > chlororespiration > NADH dehydrogenase-like (NDH) complex > lumen subcomplex L

Genes assigned to this bin (1):
- DDU274G0490
